Organism: Saliterribacillus persicus. Proteins placed by automatic annotation (unreviewed entries).

Other members. Genes: lspA (DFR57_106182, A0A368XS49)

Pathway: lipoprotein biosynthesis (signal peptide cleavage) (protein modification) in Saliterribacillus persicus.
